Glycerophospholipid metabolism - Shewanella seohaensis
KEGG pathway sseh00564
Organism: Shewanella seohaensis (Prokaryotes > Bacteria > other Gammaproteobacteria > Shewanella)
Projected from a reference pathway through KEGG orthologs, so not all of it need apply to this organism.
Class: Metabolism > Lipid metabolism

Phosphatidylethanolamine (PE) biosynthesis, PA => PS => PE (module M00093, complete in this genome):
1) Phosphatidate => CDP-diacylglycerol. CTP + Phosphatidate <=> Diphosphate + CDP-diacylglycerol (R01799, EC 2.7.7.41). Catalysed by phosphatidate cytidylyltransferase: N7V09_09215.
2) CDP-diacylglycerol => Phosphatidylserine. CDP-diacylglycerol + L-Serine <=> CMP + Phosphatidylserine (R01800, EC 2.7.8.8). Catalysed by CDP-diacylglycerol---serine O-phosphatidyltransferase: pssA (N7V09_13365); CDP-diacylglycerol---serine O-phosphatidyltransferase: pssA (N7V09_07420).
3) Phosphatidylserine => Phosphatidylethanolamine. Phosphatidylserine <=> Phosphatidylethanolamine + CO2 (R02055, EC 4.1.1.65). Catalysed by phosphatidylserine decarboxylase: asd (N7V09_20560).

Further reactions:
- 1,2-Diacyl-sn-glycerol => Phosphatidate. ATP + 1,2-Diacyl-sn-glycerol <=> ADP + Phosphatidate (R02240, EC 2.7.1.107). Catalysed by diacylglycerol kinase (ATP): N7V09_11340.
- sn-Glycero-3-phosphocholine => sn-Glycerol 3-phosphate + Choline. sn-Glycero-3-phosphocholine + H2O <=> Choline + sn-Glycerol 3-phosphate (R01030, EC 3.1.4.46). Catalysed by glycerophosphoryl diester phosphodiesterase: N7V09_05810, N7V09_20575.
- sn-Glycerol 3-phosphate <=> Glycerone phosphate. sn-Glycerol 3-phosphate + NAD+ <=> Glycerone phosphate + NADH + H+ (R00842, EC 1.1.1.94). Catalysed by glycerol-3-phosphate dehydrogenase (NAD(P)+): gpsA (N7V09_02290).
- sn-Glycerol 3-phosphate <=> Glycerone phosphate. sn-Glycerol 3-phosphate + NADP+ <=> Glycerone phosphate + NADPH + H+ (R00844, EC 1.1.1.94). Catalysed by glycerol-3-phosphate dehydrogenase (NAD(P)+): gpsA.
- sn-Glycerol 3-phosphate <=> Glycerone phosphate. sn-Glycerol 3-phosphate + FAD <=> Glycerone phosphate + FADH2 (R00848, EC 1.1.5.3). Catalysed by glycerol-3-phosphate dehydrogenase: N7V09_06680.
- sn-Glycerol 3-phosphate => 1-Acyl-sn-glycerol 3-phosphate. sn-Glycerol 3-phosphate + Acyl-CoA <=> 1-Acyl-sn-glycerol 3-phosphate + CoA (R00851, EC 2.3.1.15). Catalysed by glycerol-3-phosphate O-acyltransferase: plsB (N7V09_03370).
- sn-Glycerol 3-phosphate => CDP-glycerol. CTP + sn-Glycerol 3-phosphate <=> Diphosphate + CDP-glycerol (R00856, EC 2.7.7.39). Catalysed by glycerol-3-phosphate cytidylyltransferase: N7V09_13280.
- sn-Glycerol 3-phosphate => 1-Acyl-sn-glycerol 3-phosphate. Acyl phosphate + sn-Glycerol 3-phosphate <=> 1-Acyl-sn-glycerol 3-phosphate + Orthophosphate (R12241, EC 2.3.1.275). Catalysed by acyl phosphate:glycerol-3-phosphate acyltransferase: plsY (N7V09_07865).
- sn-Glycero-3-phosphoethanolamine => Ethanolamine + sn-Glycerol 3-phosphate. sn-Glycero-3-phosphoethanolamine + H2O <=> Ethanolamine + sn-Glycerol 3-phosphate (R01470, EC 3.1.4.46). Catalysed by glycerophosphoryl diester phosphodiesterase: N7V09_05810, N7V09_20575.
- CDP-diacylglycerol => Phosphatidylglycerophosphate. CDP-diacylglycerol + sn-Glycerol 3-phosphate <=> CMP + Phosphatidylglycerophosphate (R01801, EC 2.7.8.5). Catalysed by CDP-diacylglycerol---glycerol-3-phosphate 3-phosphatidyltransferase: pgsA (N7V09_15240).
- Phosphatidylglycerophosphate => Phosphatidylglycerol. Phosphatidylglycerophosphate + H2O <=> Phosphatidylglycerol + Orthophosphate (R02029, EC 3.1.3.27). Catalysed by phosphatidylglycerophosphatase A: N7V09_17740; phosphatidylglycerophosphatase B: N7V09_00560.
- Phosphatidylglycerol => Cardiolipin. Phosphatidylglycerol + Phosphatidylethanolamine <=> Cardiolipin + Ethanolamine (R11062, EC 2.7.8.-). Catalysed by cardiolipin synthase C: N7V09_16230.

Other genes on the map:
- N7V09_02705: alpha/beta fold hydrolase [K01048; EC 3.1.1.5]

Modules complete in this genome:
- Phosphatidylethanolamine (PE) biosynthesis, PA => PS => PE (M00093)
